A KEGG organism pathway
Organism: Fundicoccus culcitae (Prokaryotes > Bacteria > Bacilli > Fundicoccus)
Projected from a reference pathway through KEGG orthologs, so not all of it need apply to this organism.

Interactions and regulation (reference wiring, genes placed by orthology):
- Orthophosphate is linked to NRE15_08370 [phoR] (relation type not given).
- NRE15_08370 [phoR] activates NRE15_08375 [phoB1] by phosphorylation.
- NRE15_08375 [phoB1] induces expression of NRE15_11370 [ALP].
- Bacitracin/Ramoplanin A2/Vancomycin is linked to NRE15_14370 [liaS] (relation type not given).
- NRE15_14370 [liaS] activates NRE15_14375 [liaR] by phosphorylation.
- NRE15_14375 [liaR] induces expression of NRE15_14370 [liaS] and NRE15_14375 [liaR].
- NRE15_13500 [desK] activates NRE15_13505 [desR] by phosphorylation.
- walK activates yycF by phosphorylation.
- Bacitracin is linked to the complex of NRE15_12980 [braE] + NRE15_12975 [braD] (relation type not given).
- NRE15_02690 [arlS] activates NRE15_02695 [arlR] by phosphorylation.
- NRE15_09500 [vanRB] induces expression of NRE15_05525 [vanY]/NRE15_06770 [vanY]/NRE15_08920 [vanY].
- NRE15_11135 [yesM] activates NRE15_05730 [yesN]/NRE15_11130 [yesN] by phosphorylation.
- NRE15_12980 [braE] activates NRE15_12970 [braS].
- NRE15_12970 [braS] activates NRE15_12965 [braR] by phosphorylation.
- NRE15_12965 [braR] induces expression of NRE15_12975 [braD] and NRE15_12980 [braE].

Genes:
- NRE15_08370: ATP-binding protein [K07636; EC 2.7.13.3]
- NRE15_08375: response regulator transcription factor [K07658]
- NRE15_11370: alkaline phosphatase [K01077; EC 3.1.3.1]
- NRE15_08345: substrate-binding domain-containing protein [K02040]
- walK (NRE15_10010): cell wall metabolism sensor histidine kinase WalK [K07652; EC 2.7.13.3]
- yycF (NRE15_10005): response regulator YycF [K07668]
- dnaA (NRE15_09130): chromosomal replication initiator protein DnaA [K02313]
- NRE15_12980: FtsX-like permease family protein [K19084]
- NRE15_12975: ABC transporter ATP-binding protein [K19083]
- NRE15_12970: sensor histidine kinase [K19081; EC 2.7.13.3]
- NRE15_12965: response regulator transcription factor [K19082]
- NRE15_09500: response regulator transcription factor [K18344]
- NRE15_05525: M15 family metallopeptidase [K07260; EC 3.4.17.14]
- NRE15_06770: M15 family metallopeptidase [K07260; EC 3.4.17.14]
- NRE15_08920: M15 family metallopeptidase [K07260; EC 3.4.17.14]
- NRE15_02690: HAMP domain-containing histidine kinase [K18940; EC 2.7.13.3]
- NRE15_02695: response regulator transcription factor [K18941]
- NRE15_02080: ABC transporter ATP-binding protein [K20490]
- citC (NRE15_09860): [citrate (pro-3S)-lyase] ligase [K01910; EC 6.2.1.22]
- citD (NRE15_09865): citrate lyase acyl carrier protein [K01646]
- citE (NRE15_09870): citrate (pro-3S)-lyase subunit beta [K01644; EC 4.1.3.34]
- citF (NRE15_09875): citrate lyase subunit alpha [K01643; EC 2.8.3.10]
- citX (NRE15_09880): citrate lyase holo-[acyl-carrier protein] synthase [K05964; EC 2.7.7.61]
- citG (NRE15_09825): triphosphoribosyl-dephospho-CoA synthase CitG [K05966; EC 2.4.2.52]
- NRE15_13500: sensor histidine kinase [K07778; EC 2.7.13.3]
- NRE15_13505: response regulator transcription factor [K07693]
- NRE15_14370: sensor histidine kinase [K11617; EC 2.7.13.3]
- NRE15_14375: response regulator transcription factor [K11618]
- liaF (NRE15_14365): cell wall-active antibiotics response protein LiaF [K11622]
- NRE15_12015: response regulator transcription factor [K14989]
- glnA (NRE15_09020): type I glutamate--ammonia ligase [K01915; EC 6.3.1.2]
- NRE15_12115: CoA transferase subunit
- NRE15_12120: 3-oxoacid CoA-transferase subunit
- NRE15_05460: TIGR00366 family protein [K02106]
- NRE15_03395: thiolase family protein [K00626; EC 2.3.1.9]
- NRE15_04830: acetyl-CoA C-acetyltransferase [K00626; EC 2.3.1.9]
- NRE15_05430: acetyl-CoA acetyltransferase [K00626; EC 2.3.1.9]
- NRE15_05445: thiolase family protein [K00626; EC 2.3.1.9]
- NRE15_10990: acetyl-CoA C-acetyltransferase [K00626; EC 2.3.1.9]
- NRE15_12110: acetyl-CoA C-acetyltransferase [K00626; EC 2.3.1.9]
- NRE15_08595: RNA polymerase subunit sigma-54 [K03092]
- NRE15_06510: response regulator [K25213]
- NRE15_11135: sensor histidine kinase [K07718; EC 2.7.13.3]
- NRE15_05730: response regulator [K07720]
- NRE15_11130: response regulator [K07720]

The pathway described above: Two-component system - Fundicoccus culcitae
KEGG pathway fct02020
Class: Environmental Information Processing > Signal transduction

Two-component signal transduction systems enable bacteria to sense, respond, and adapt to changes in their environment or in their intracellular state. Each two-component system consists of a sensor protein-histidine kinase (HK) and a response regulator (RR). In the prototypical two-component pathway, the sensor HK phosphorylates its own conserved His residue in response to a signal(s) in the environment. Subsequently, the phosphoryl group of HK is transferred onto a specific Asp residue on the RR. The activated RR can then effect changes in cellular physiology, often by regulating gene expression. Two-component pathways thus often enable cells to sense and respond to stimuli by inducing changes in transcription.
